L-proline biosynthesis in Verticillium alfalfae VaMs.102

Class: Amino-acid biosynthesis. Proteins placed by automatic annotation (unreviewed entries).

Sub-pathway: L-glutamate 5-semialdehyde from L-glutamate
Step 2 of 2: glutamate-5-semialdehyde dehydrogenase (EC 1.2.1.41). Genes: VDBG_00300 (C9S593)
  L-glutamate 5-semialdehyde + phosphate + NADP(+) = L-glutamyl 5-phosphate + NADPH + H(+) [RHEA:19541]

Sub-pathway: L-glutamate 5-semialdehyde from L-ornithine
Step 1 of 1: ornithine aminotransferase (EC 2.6.1.13). Genes: VDBG_06686 (C9SP61)
  a 2-oxocarboxylate + L-ornithine = L-glutamate 5-semialdehyde + an L-alpha-amino acid [RHEA:13877]
